Starch biosynthesis

Organism: Citrus clementina
Source: Plant Reactome R-CCL-1119477; GO: starch biosynthetic process (GO:0019252)

Inferred computationally, by protein orthology, from the curated rice pathway; names of forms and residue numbers follow that pathway's proteins.

Part of: Carbohydrate metabolism; Root gravitropism; Regulatory network of nutrient accumulation

Steps, following the curated links (steps without a link are placed after those that make their inputs):

(1) Glucose-6-phosphate isomerase
Fru(6)P -> G6P
Takes place in: cytosol
Where:
  Fru(6)P = beta-D-fructofuranose 6-phosphate(2-)
  G6P = alpha-D-glucose 6-phosphate(2-)

(2) Glucose-6-phosphate/phosphate transport
G6P [cytosol] -> G6P [amyloplast]
Catalyst: Homologues of OsGPT1 [amyloplast], glucose-6-phosphate transmembrane transporter activity
Where:
  Homologues of OsGPT1 = any of LOC18054294, LOC18052397

(3) Phosphoglucomutase
G6P -> G1P
Takes place in: cytosol
Catalyst: phosphoglucomutase, phosphoglucomutase activity (EC 5.4.2.2)
Where:
  G1P = alpha-D-glucose 1-phosphate(2-)
  phosphoglucomutase = any of LOC18052689, LOC18033373
Follows, from another pathway: UTP--glucose-1-phosphate uridylyltransferase (in Galactose degradation II)
Followed by: step 8, step 4
Leads on, in another pathway, to: UTP--glucose-1-phosphate uridylyltransferase (in Galactose degradation II); alpha-D-glucose 6-phosphate <=> fructose-6-phosphate [cytosol] (in Cytosolic glycolysis); UTP--glucose-1-phosphate uridylyltransferase (in Sucrose biosynthesis)

(4) Glucose-1-phosphate adenylyltransferase (amyloplast)
G1P + ATP + H+ -> PPi + ADP-alpha-D-glucose
Takes place in: amyloplast
Catalyst: AGPase-amyloplast-located, glucose-1-phosphate adenylyltransferase activity (EC 2.7.7.27)
Where:
  ADP-alpha-D-glucose = ADP alpha-D-glucoside
  AGPase-amyloplast-located = complex of 2 LOC18051626, 2 AGPL
  AGPL = any of LOC18031960, Homologues of AGPL3, LOC18046960
  Homologues of AGPL3 = any of LOC18035119, LOC18042441

(5) Starch synthase (amyloplast)
ADP-alpha-D-glucose + (1,4-alpha-glycosyl)n -> (1,4-alpha-glycosyl)n + ADP + H+
Takes place in: amyloplast
Catalyst: soluble Starch Synthase (SSs), alpha-1,4-glucan glucosyltransferase (ADP-glucose donor) activity (EC 2.4.1.21)
Where:
  (1,4-alpha-glycosyl)n = (1->4)-alpha-D-glucan
  soluble Starch Synthase (SSs) = any of LOC18050748, LOC18038692, LOC18053260, LOC18048324
Followed by: step 6

(6) Amylopectin formation is catalyzed by the starch branching enzyme (SBE), starch de-branching (DBE) enzymes/Isoamylase (ISA), and pullulanase.
(1,4-alpha-glycosyl)n -> amylopectin
Takes place in: amyloplast
Catalyst: SBE and DBE enzymes, 1,4-alpha-glucan branching enzyme activity (EC 2.4.1.18)
Where:
  SBE and DBE enzymes = any of LOC18038088, LOC18055214, SBE1 (LOC18041588), ISA2 (LOC18048820), ISA3 (LOC18042281)

(7) Amylose biosynthesis by Granule-Bound Starch Synthase (GBSS)
ADP-alpha-D-glucose + (1,4-alpha-glycosyl)n -> amylose + ADP + H+
Takes place in: amyloplast
Catalyst: granule-bound Starch Synthase (GBSS), alpha-1,4-glucan glucosyltransferase (ADP-glucose donor) activity (EC 2.4.1.21)
Where:
  granule-bound Starch Synthase (GBSS) = any of Homologues of granule-bound starch synthase 1 (GBSSI, or Waxy), Homologues of granule-bound starch synthase II (GBSSII)
  Homologues of granule-bound starch synthase 1 (GBSSI, or Waxy) = any of granule-bound starch synthase 1 (GBSSI, or Waxy) (LOC18047949), granule-bound starch synthase 1 (GBSSI, or Waxy) (LOC18048822)
  Homologues of granule-bound starch synthase II (GBSSII) = any of LOC18047949, LOC18048822

(8) ADP-glucose pyrophosphorylase (AGPase)
G1P + H+ + ATP -> ADP-D-glucose + PPi
Takes place in: cytosol
Catalyst: AGPase-cytosolic, glucose-1-phosphate adenylyltransferase activity (EC 2.7.7.27)
Where:
  ADP-D-glucose = ADP alpha-D-glucoside
  AGPase-cytosolic = complex of 2 Homologues of AGPL2, 2 LOC18051626
  Homologues of AGPL2 = any of LOC18035119, LOC18042441

(9) Phosphoglucomutase (plastid stroma)
G6P -> G1P
Takes place in: amyloplast
Catalyst: phosphoglucomutase, phosphoglucomutase activity (EC 5.4.2.2)
Follows, from another pathway: UTP--glucose-1-phosphate uridylyltransferase (in Galactose degradation II)

Members (22): LOC18031960, LOC18033373, LOC18035119, LOC18038088, LOC18038692, LOC18041588, LOC18042281, LOC18042441, LOC18045711, LOC18046960, LOC18047949, LOC18048324, LOC18048820, LOC18048822, LOC18050748, LOC18051626, LOC18052397, LOC18052689, LOC18053260, LOC18053498, LOC18054294, LOC18055214